# Arginine and proline metabolism - Shewanella psychromarinicola
KEGG pathway spsr00330
Organism: Shewanella psychromarinicola (Prokaryotes > Bacteria > other Gammaproteobacteria > Shewanella)
Projected from a reference pathway through KEGG orthologs, so not all of it need apply to this organism.
Class: Metabolism > Amino acid metabolism

Proline biosynthesis, glutamate => proline (module M00015, complete in this genome)
(1) L-Glutamate => L-Glutamyl 5-phosphate. ATP + L-Glutamate <=> ADP + L-Glutamyl 5-phosphate (R00239, EC 2.7.2.11). Catalysed by glutamate 5-kinase: proB (EGC80_00450), EGC80_21615.
(2) L-Glutamyl 5-phosphate => L-Glutamate 5-semialdehyde. L-Glutamate 5-semialdehyde + Orthophosphate + NADP+ <=> L-Glutamyl 5-phosphate + NADPH + H+ (R03313, EC 1.2.1.41). Catalysed by glutamate-5-semialdehyde dehydrogenase: EGC80_00455, EGC80_21610.
(3) L-Glutamate 5-semialdehyde <=> (S)-1-Pyrroline-5-carboxylate. L-Glutamate 5-semialdehyde <=> (S)-1-Pyrroline-5-carboxylate + H2O (R03314). Non-enzymatic.
(4) (S)-1-Pyrroline-5-carboxylate <=> L-Proline. L-Proline + NADP+ <=> (S)-1-Pyrroline-5-carboxylate + NADPH + H+ (R01251, EC 1.5.1.2). Catalysed by pyrroline-5-carboxylate reductase: EGC80_00460, EGC80_10650.

Proline degradation, proline => glutamate (module M00970, complete in this genome)
(1) L-Proline => (S)-1-Pyrroline-5-carboxylate. L-Proline + Quinone <=> (S)-1-Pyrroline-5-carboxylate + Hydroquinone (R01253, EC 1.5.5.2). Catalysed by RHH-type transcriptional regulator, proline utilization regulon repressor / proline dehydrogenase / delta 1-pyrroline-5-carboxylate dehydrogenase: putA (EGC80_01370).
(2) (S)-1-Pyrroline-5-carboxylate <=> L-Glutamate 5-semialdehyde. L-Glutamate 5-semialdehyde <=> (S)-1-Pyrroline-5-carboxylate + H2O (R03314). Non-enzymatic.
(3) L-Glutamate 5-semialdehyde => L-Glutamate. L-Glutamate 5-semialdehyde + NADP+ + H2O <=> L-Glutamate + NADPH + H+ (R13148, EC 1.2.1.88). Catalysed by RHH-type transcriptional regulator, proline utilization regulon repressor / proline dehydrogenase / delta 1-pyrroline-5-carboxylate dehydrogenase: putA.

Arginine succinyltransferase pathway, arginine => glutamate (module M00879, partly present)
(1) L-Arginine => N2-Succinyl-L-arginine. Succinyl-CoA + L-Arginine <=> CoA + N2-Succinyl-L-arginine (R00832, EC 2.3.1.109). Catalysed by arginine N-succinyltransferase: astA (EGC80_08365).
(2) N2-Succinyl-L-arginine => N2-Succinyl-L-ornithine. N2-Succinyl-L-arginine + 2 H2O <=> N2-Succinyl-L-ornithine + CO2 + 2 Ammonia (R04189, EC 3.5.3.23). Catalysed by succinylarginine dihydrolase: astB (EGC80_19275).
(3) N2-Succinyl-L-ornithine => N-Succinyl-L-glutamate 5-semialdehyde. Reaction R04217. No gene is listed for this step.
(4) N-Succinyl-L-glutamate 5-semialdehyde => N-Succinyl-L-glutamate. N-Succinyl-L-glutamate 5-semialdehyde + NAD+ + H2O <=> N-Succinyl-L-glutamate + NADH + H+ (R05049, EC 1.2.1.71). Catalysed by succinylglutamic semialdehyde dehydrogenase: astD (EGC80_08370).
(5) N-Succinyl-L-glutamate => L-Glutamate. N-Succinyl-L-glutamate + H2O <=> L-Glutamate + Succinate (R00411, EC 3.5.1.96). Catalysed by succinylglutamate desuccinylase: astE (EGC80_16730).

Polyamine biosynthesis, arginine => agmatine => putrescine => spermidine (module M00133, partly present)
(1) L-Arginine => Agmatine. L-Arginine <=> Agmatine + CO2 (R00566, EC 4.1.1.19). Catalysed by arginine decarboxylase: EGC80_18270.
(2) Agmatine => Putrescine. Reaction R01157. No gene is listed for this step.
(3) New starting compound: S-Adenosyl-L-methionine => S-Adenosylmethioninamine. S-Adenosyl-L-methionine + H+ <=> S-Adenosylmethioninamine + CO2 (R00178, EC 4.1.1.50). Catalysed by S-adenosylmethionine decarboxylase: EGC80_18265.
(4) S-Adenosylmethioninamine + Putrescine => Spermidine. S-Adenosylmethioninamine + Putrescine <=> 5'-Methylthioadenosine + Spermidine (R01920, EC 2.5.1.16). Catalysed by spermidine synthase: EGC80_08540.

GABA biosynthesis, prokaryotes, putrescine => GABA (module M00136, partly present)
(1) Putrescine => gamma-L-Glutamylputrescine. Reaction R07414. No gene is listed for this step.
(2) gamma-L-Glutamylputrescine => gamma-Glutamyl-gamma-aminobutyraldehyde. gamma-L-Glutamylputrescine + H2O + Oxygen <=> gamma-Glutamyl-gamma-aminobutyraldehyde + Ammonia + Hydrogen peroxide (R07415, EC 1.4.3.-). Catalysed by gamma-glutamylputrescine oxidase: EGC80_09835, EGC80_09880.
(3) gamma-Glutamyl-gamma-aminobutyraldehyde => 4-(L-gamma-Glutamylamino)butanoate. gamma-Glutamyl-gamma-aminobutyraldehyde + NAD+ + H2O <=> 4-(L-gamma-Glutamylamino)butanoate + NADH + H+ (R07417, EC 1.2.1.99). Catalysed by 4-(gamma-glutamylamino)butanal dehydrogenase: EGC80_09770. Alternatively: gamma-Glutamyl-gamma-aminobutyraldehyde + NADP+ + H2O <=> 4-(L-gamma-Glutamylamino)butanoate + NADPH + H+ (R07418, EC 1.2.1.99). Catalysed by 4-(gamma-glutamylamino)butanal dehydrogenase: EGC80_09770.
(4) 4-(L-gamma-Glutamylamino)butanoate => 4-Aminobutanoate. Reaction R07419. No gene is listed for this step.

Further reactions
(S)-1-Pyrroline-5-carboxylate <=> L-Proline. L-Proline + NAD+ <=> (S)-1-Pyrroline-5-carboxylate + NADH + H+ (R01248, EC 1.5.1.2). Catalysed by pyrroline-5-carboxylate reductase: EGC80_00460, EGC80_10650.
L-Ornithine => Putrescine. L-Ornithine <=> Putrescine + CO2 (R00670, EC 4.1.1.17). Catalysed by ornithine decarboxylase: EGC80_07740.
4-Guanidinobutanamide => 4-Guanidinobutanoate. 4-Guanidinobutanamide + H2O <=> 4-Guanidinobutanoate + Ammonia (R03180, EC 3.5.1.4). Catalysed by amidase: EGC80_22175.
Agmatine => N-Carbamoylputrescine. Agmatine + H2O <=> N-Carbamoylputrescine + Ammonia (R01416, EC 3.5.3.12). Catalysed by agmatine deiminase: aguA (EGC80_22180).
Putrescine => 4-Aminobutyraldehyde. Putrescine + Pyruvate <=> 4-Aminobutyraldehyde + L-Alanine (R08714, EC 2.6.1.113). Catalysed by putrescine---pyruvate transaminase: EGC80_09855.
L-Glutamate 5-semialdehyde => L-Glutamate. L-Glutamate 5-semialdehyde + NAD+ + H2O <=> L-Glutamate + NADH + H+ (R00245, EC 1.2.1.88). Catalysed by RHH-type transcriptional regulator, proline utilization regulon repressor / proline dehydrogenase / delta 1-pyrroline-5-carboxylate dehydrogenase: putA.
(S)-1-Pyrroline-5-carboxylate => L-Glutamate. (S)-1-Pyrroline-5-carboxylate + NAD+ + 2 H2O <=> L-Glutamate + NADH + H+ (R00707, EC 1.2.1.88). Catalysed by RHH-type transcriptional regulator, proline utilization regulon repressor / proline dehydrogenase / delta 1-pyrroline-5-carboxylate dehydrogenase: putA.
L-1-Pyrroline-3-hydroxy-5-carboxylate => Hydroxyproline. Hydroxyproline + NAD+ <=> L-1-Pyrroline-3-hydroxy-5-carboxylate + NADH + H+ (R03291, EC 1.5.1.2). Catalysed by pyrroline-5-carboxylate reductase: EGC80_00460, EGC80_10650.
L-1-Pyrroline-3-hydroxy-5-carboxylate => Hydroxyproline. Hydroxyproline + NADP+ <=> L-1-Pyrroline-3-hydroxy-5-carboxylate + NADPH + H+ (R03293, EC 1.5.1.2). Catalysed by pyrroline-5-carboxylate reductase: EGC80_00460, EGC80_10650.
L-4-Hydroxyglutamate semialdehyde => L-erythro-4-Hydroxyglutamate. L-erythro-4-Hydroxyglutamate + NADH + H+ <=> L-4-Hydroxyglutamate semialdehyde + NAD+ + H2O (R05051, EC 1.2.1.88). Catalysed by RHH-type transcriptional regulator, proline utilization regulon repressor / proline dehydrogenase / delta 1-pyrroline-5-carboxylate dehydrogenase: putA.
L-erythro-4-Hydroxyglutamate => (4R)-4-Hydroxy-2-oxoglutarate. L-erythro-4-Hydroxyglutamate + 2-Oxoglutarate <=> (4R)-4-Hydroxy-2-oxoglutarate + L-Glutamate (R05052, EC 2.6.1.1). Catalysed by aspartate aminotransferase: EGC80_15375.
L-1-Pyrroline-3-hydroxy-5-carboxylate => L-erythro-4-Hydroxyglutamate. L-1-Pyrroline-3-hydroxy-5-carboxylate + NAD+ + 2 H2O <=> L-erythro-4-Hydroxyglutamate + NADH + H+ (R04444, EC 1.2.1.88). Catalysed by RHH-type transcriptional regulator, proline utilization regulon repressor / proline dehydrogenase / delta 1-pyrroline-5-carboxylate dehydrogenase: putA.
L-1-Pyrroline-3-hydroxy-5-carboxylate => L-erythro-4-Hydroxyglutamate. L-1-Pyrroline-3-hydroxy-5-carboxylate + NADP+ + 2 H2O <=> L-erythro-4-Hydroxyglutamate + NADPH + H+ (R04445, EC 1.2.1.88). Catalysed by RHH-type transcriptional regulator, proline utilization regulon repressor / proline dehydrogenase / delta 1-pyrroline-5-carboxylate dehydrogenase: putA.

Modules complete in this genome
Proline biosynthesis, glutamate => proline (M00015)
Proline degradation, proline => glutamate (M00970)
